Other types of O-glycan biosynthesis - Mycolicibacterium sp. HK-90
KEGG pathway myh00514
Organism: Mycolicibacterium sp. HK-90 (Prokaryotes > Bacteria > Actinomycetota > Mycolicibacterium)
Projected from a reference pathway through KEGG orthologs, so not all of it need apply to this organism.
Class: Metabolism > Glycan biosynthesis and metabolism

## Reactions
  Dolichyl phosphate D-mannose + [Protein]-L-serine <=> Dolichyl phosphate + G13027 (R07620, EC 2.4.1.109). Catalysed by dolichyl-phosphate-mannose-protein mannosyltransferase: QU592_24580.
